L-isoleucine biosynthesis in Cerasibacillus terrae

Class: Amino-acid biosynthesis. Proteins placed by automatic annotation (unreviewed entries).

Sub-pathway: L-isoleucine from 2-oxobutanoate
Step 1 of 4: acetolactate synthase (EC 2.2.1.6). Genes: ilvN (FHP05_09290, A0A5C8NTL7), ilvB (FHP05_09295, A0A5C8NTN9)
  2 pyruvate + H(+) = (2S)-2-acetolactate + CO2 [RHEA:25249]
Step 2 of 4: ketol-acid reductoisomerase (NADP(+)) (EC 1.1.1.86); ketol-acid reductoisomerase [NAD(P)(+)] (EC 1.1.1.383). Genes: ilvC (FHP05_09285, A0A5C8NS24)
  (2R)-2,3-dihydroxy-3-methylbutanoate + NADP(+) = (2S)-2-acetolactate + NADPH + H(+) [RHEA:22068]
  (2R,3R)-2,3-dihydroxy-3-methylpentanoate + NADP(+) = (S)-2-ethyl-2-hydroxy-3-oxobutanoate + NADPH + H(+) [RHEA:13493]
Step 3 of 4: dihydroxy-acid dehydratase (EC 4.2.1.9). Genes: ilvD (FHP05_09300, A0A5C8NTM3)
  (2R)-2,3-dihydroxy-3-methylbutanoate = 3-methyl-2-oxobutanoate + H2O [RHEA:24809]
  (2R,3R)-2,3-dihydroxy-3-methylpentanoate = (S)-3-methyl-2-oxopentanoate + H2O [RHEA:27694]
Step 4 of 4: branched-chain-amino-acid transaminase (EC 2.6.1.42). Genes: FHP05_01555 (A0A5C8P2A7)
  L-isoleucine + 2-oxoglutarate = (S)-3-methyl-2-oxopentanoate + L-glutamate [RHEA:24801]
  L-valine + 2-oxoglutarate = 3-methyl-2-oxobutanoate + L-glutamate [RHEA:24813]
  L-leucine + 2-oxoglutarate = 4-methyl-2-oxopentanoate + L-glutamate [RHEA:18321]
